methylglyoxal degradation VIII

Organism: Prunus persica
Source: PpersicaCyc enzyme list, placed on PMN pathways by enzyme name (computationally predicted pathway/genome database)

Reaction steps:
1. methylglyoxal + glutathione => (R)-S-lactoylglutathione (EC 4.4.1.5; GLYOXI-RXN)
   enzyme: glyoxalase I, encoded by Prupe.3G022000, Prupe.6G109100, Prupe.2G024500, Prupe.1G577800, Prupe.7G224600, Prupe.4G019400, Prupe.3G012300, Prupe.7G165900, Prupe.1G014900, Prupe.3G012600, Prupe.3G012900, Prupe.3G012400, Prupe.4G216000, Prupe.3G012800, Prupe.3G012200, Prupe.1G449600
2. (R)-S-lactoylglutathione + H2O => H+ + glutathione + (R)-lactate (EC 3.1.2.6; GLYOXII-RXN)
   enzyme: Hydroxyacylglutathione hydrolase, encoded by Prupe.1G198300, Prupe.2G266700
3. (R)-lactate + 2 oxidized c-type cytochrome => pyruvate + 2 reduced c-type cytochrome + 2 H+ (EC 1.1.2.4; D-LACTATE-DEHYDROGENASE-CYTOCHROME-RXN)
   enzyme: lactate dehydrogenase, encoded by Prupe.7G088900, Prupe.7G088800

Genes (20): Prupe.3G022000, Prupe.6G109100, Prupe.2G024500, Prupe.1G577800, Prupe.7G224600, Prupe.4G019400, Prupe.3G012300, Prupe.7G165900, Prupe.1G014900, Prupe.3G012600, Prupe.3G012900, Prupe.3G012400, Prupe.4G216000, Prupe.3G012800, Prupe.3G012200, Prupe.1G449600, Prupe.1G198300, Prupe.2G266700, Prupe.7G088900, Prupe.7G088800

Identifier: PWY-5386-1
Synonyms: glyoxalase pathway; methylglyoxal catabolism
Pathway class: Aldehyde Degradation; Methylglyoxal Detoxification
Evidence in the reference record: computational, experimental
References: PMID 8824231, 9261170

Summary (from the reference record of this pathway):
Methylglyoxal is toxic compound that is formed as a by-product of glycolysis from triose phosphates through the action of triose-phosphate isomerase. One route by which methylglyoxal can be catabolized is a glyoxalase system in which methylglyoxal is condensed with glutathione to give S-D-lactoylglutathione by the action of glyoxalase I (GLO1) [PMID 8824231], and the glutathione thiolester is then hydrolyzed to lactic acid and glutathione by glyoxalase II (GLO2 and GLO4) [PMID 9261170]. The GLO2 gene is expressed on both glucose and glycerol and the active Glo2p protein is localized in the cytoplasm. The GLO4 gene is only active on glycerol and the active Glo4p is localized in the mitochondrial matrix [PMID 9261170]. Deletion of either GLO1 or GLO2 and GLO4 results in increased sensitivity to exogenous methylglyoxal [PMID 8824231][PMID 9261170].
